A KEGG organism pathway
Organism: Pseudarthrobacter sulfonivorans (Prokaryotes > Bacteria > Actinomycetota > Pseudarthrobacter)
The steps and any description are KEGG's general ones. This genome's genes are matched to them by orthology.

## Reactions
* OPC8-CoA => trans-2-Enoyl-OPC8-CoA. OPC8-CoA + FAD <=> trans-2-Enoyl-OPC8-CoA + FADH2 (R07888, EC 1.3.3.6). Catalysed by acyl-CoA oxidase: AU252_21750.
* 3-Oxo-OPC8-CoA => OPC6-CoA. OPC6-CoA + Acetyl-CoA <=> CoA + 3-Oxo-OPC8-CoA (R07891, EC 2.3.1.16). Catalysed by acetyl-CoA acyltransferase: AU252_02125, AU252_00950.
* OPC6-CoA => trans-2-Enoyl-OPC6-CoA. OPC6-CoA + FAD <=> trans-2-Enoyl-OPC6-CoA + FADH2 (R07892, EC 1.3.3.6). Catalysed by acyl-CoA oxidase: AU252_21750.
* 3-Oxo-OPC6-CoA => OPC4-CoA. OPC4-CoA + Acetyl-CoA <=> CoA + 3-Oxo-OPC6-CoA (R07895, EC 2.3.1.16). Catalysed by acetyl-CoA acyltransferase: AU252_02125, AU252_00950.
* OPC4-CoA => trans-2-Enoyl-OPC4-CoA. OPC4-CoA + FAD <=> trans-2-Enoyl-OPC4-CoA + FADH2 (R07896, EC 1.3.3.6). Catalysed by acyl-CoA oxidase: AU252_21750.
* 3-Oxo-OPC4-CoA => (+)-7-Isojasmonic acid CoA. (+)-7-Isojasmonic acid CoA + Acetyl-CoA <=> CoA + 3-Oxo-OPC4-CoA (R07899, EC 2.3.1.16). Catalysed by acetyl-CoA acyltransferase: AU252_02125, AU252_00950.

The pathway described above: alpha-Linolenic acid metabolism - Pseudarthrobacter sulfonivorans
KEGG pathway psul00592
Class: Metabolism > Lipid metabolism
